A KEGG organism pathway
Organism: Thalassobellus suaedae (Prokaryotes > Bacteria > Bacteroidota > Thalassobellus)
Genes are placed on KEGG's reference pathway by orthology. The organism may not use every step.
Only part of this genome's gene assignments is listed here.

Reactions:
* Vanillate => 3,4-Dihydroxybenzoate. Vanillate + Oxygen + NADH + H+ <=> 3,4-Dihydroxybenzoate + NAD+ + H2O + Formaldehyde (R05274, EC 1.14.13.82). Catalysed by vanillate monooxygenase: RHP49_17115.
* Benzonitrile => Benzoate. Benzonitrile + 2 H2O <=> Benzoate + Ammonia (R05591, EC 3.5.5.1). Catalysed by nitrilase: RHP49_07990.

Name of this pathway: Aminobenzoate degradation - Thalassobellus suaedae
KEGG pathway tsx00627
Class: Metabolism > Xenobiotics biodegradation and metabolism
